Homologous recombination - Borrelia turcica
KEGG pathway btur03440
Organism: Borrelia turcica (Prokaryotes > Bacteria > Spirochaetota > Borrelia)
Derived from the reference map by orthology, which does not show that the pathway is active here.
Class: Genetic Information Processing > Replication and repair

[Genes]
- recJ (DB313_01315): single-stranded-DNA-specific exonuclease RecJ [K07462; EC 3.1.-.-]
- DB313_00585: single-stranded DNA-binding protein [K03111]
- DB313_02280: DNA replication and repair protein RecF [K03629]
- DB313_02435: recombination protein RecR [K06187]
- recA (DB313_00670): recombinase RecA [K03553]
- polA (DB313_02865): DNA polymerase I [K02335; EC 2.7.7.7]
- DB313_00125: Holliday junction branch migration protein RuvA [K03550]
- DB313_00120: Holliday junction branch migration DNA helicase RuvB [K03551; EC 5.6.2.4]
- ruvC (DB313_00135): crossover junction endodeoxyribonuclease RuvC [K01159; EC 3.1.21.10]
- DB313_03040: DNA helicase RecG [K03655; EC 5.6.2.4]
- recB (DB313_03320): exodeoxyribonuclease V subunit beta [K03582; EC 3.1.11.5]
- recD (DB313_03315): exodeoxyribonuclease V subunit alpha [K03581; EC 3.1.11.5]
- DB313_03030: DNA polymerase III subunit alpha [K02337; EC 2.7.7.7]
- DB313_02275: DNA polymerase III subunit beta [K02338; EC 2.7.7.7]
- DB313_02425: DNA polymerase III subunit gamma/tau [K02343; EC 2.7.7.7]
- DB313_04010: hypothetical protein [K02343; EC 2.7.7.7]
- DB313_02370: DNA polymerase III subunit delta [K02340; EC 2.7.7.7]
- priA (DB313_00080): primosomal protein N' [K04066; EC 5.6.2.4]
